Tryptophan metabolism - Bipolaris oryzae
KEGG pathway bor00380
Organism: Bipolaris oryzae (Eukaryotes > Fungi > Ascomycetes > Dothideomycetes)
The steps and any description are KEGG's general ones. This genome's genes are matched to them by orthology.
Class: Metabolism > Amino acid metabolism

[NAD biosynthesis, tryptophan => quinolinate => NAD (module M00912, complete in this genome)]
1) L-Tryptophan => L-Formylkynurenine. L-Tryptophan + Oxygen <=> L-Formylkynurenine (R00678, EC 1.13.11.52). Catalysed by indoleamine 2,3-dioxygenase: COCMIDRAFT_1657, COCMIDRAFT_95092.
2) L-Formylkynurenine => L-Kynurenine. L-Formylkynurenine + H2O <=> Formate + L-Kynurenine (R01959, EC 3.5.1.9). Catalysed by kynurenine formamidase: COCMIDRAFT_90070.
3) L-Kynurenine => 3-Hydroxy-L-kynurenine. L-Kynurenine + Oxygen + NADPH + H+ <=> 3-Hydroxy-L-kynurenine + NADP+ + H2O (R01960, EC 1.14.13.9). Catalysed by kynurenine 3-monooxygenase: COCMIDRAFT_88479.
4) 3-Hydroxy-L-kynurenine => 3-Hydroxyanthranilate. 3-Hydroxy-L-kynurenine + H2O <=> 3-Hydroxyanthranilate + L-Alanine (R02668, EC 3.7.1.3). Catalysed by kynureninase: COCMIDRAFT_1969, COCMIDRAFT_84295.
5) 3-Hydroxyanthranilate => 2-Amino-3-carboxymuconate semialdehyde. 3-Hydroxyanthranilate + Oxygen <=> 2-Amino-3-carboxymuconate semialdehyde (R02665, EC 1.13.11.6). Catalysed by 3-hydroxyanthranilate 3,4-dioxygenase: COCMIDRAFT_33825.
6) 2-Amino-3-carboxymuconate semialdehyde => Quinolinate. Quinolinate + H2O <=> 2-Amino-3-carboxymuconate semialdehyde (R04293). Non-enzymatic.
7) Quinolinate => Nicotinate D-ribonucleotide. Nicotinate D-ribonucleotide + Diphosphate + CO2 <=> Quinolinate + 5-Phospho-alpha-D-ribose 1-diphosphate (R03348, EC 2.4.2.19). Catalysed by nicotinate-nucleotide pyrophosphorylase (carboxylating): COCMIDRAFT_40123.
8) Nicotinate D-ribonucleotide => Deamino-NAD+. ATP + Nicotinate D-ribonucleotide <=> Diphosphate + Deamino-NAD+ (R03005, EC 2.7.7.1, 2.7.7.18). Catalysed by nicotinamide mononucleotide adenylyltransferase: COCMIDRAFT_100950.
9) Deamino-NAD+ => NAD+. ATP + Deamino-NAD+ + L-Glutamine + H2O <=> AMP + Diphosphate + NAD+ + L-Glutamate (R00257, EC 6.3.5.1). Catalysed by NAD+ synthase (glutamine-hydrolysing): COCMIDRAFT_101375.

[Further reactions]
2-Amino-3-carboxymuconate semialdehyde => 2-Aminomuconate semialdehyde. 2-Amino-3-carboxymuconate semialdehyde <=> 2-Aminomuconate semialdehyde + CO2 (R04323, EC 4.1.1.45). Catalysed by aminocarboxymuconate-semialdehyde decarboxylase: COCMIDRAFT_80044.
5-Hydroxy-L-tryptophan => Serotonin. 5-Hydroxy-L-tryptophan <=> Serotonin + CO2 (R02701, EC 4.1.1.28). Catalysed by aromatic-L-amino-acid/L-tryptophan decarboxylase: COCMIDRAFT_80393.
L-Tryptophan => Tryptamine. L-Tryptophan <=> Tryptamine + CO2 (R00685, EC 4.1.1.105, 4.1.1.28). Catalysed by aromatic-L-amino-acid/L-tryptophan decarboxylase: COCMIDRAFT_80393.
3-Hydroxyanthranilate => Cinnavalininate. 2 3-Hydroxyanthranilate + 4 Oxygen <=> Cinnavalininate + 2 Superoxide + 2 Hydrogen peroxide + 2 H+ (R02670, EC 1.11.1.21, 1.11.1.6). Catalysed by catalase: COCMIDRAFT_104960, COCMIDRAFT_25885, COCMIDRAFT_79517, COCMIDRAFT_88870; catalase-peroxidase: COCMIDRAFT_37312.
Indole-3-acetaldehyde => Indole-3-acetate. Indole-3-acetaldehyde + NAD+ + H2O <=> Indole-3-acetate + NADH + H+ (R02678, EC 1.2.1.3). Catalysed by aldehyde dehydrogenase (NAD+): COCMIDRAFT_29981, COCMIDRAFT_30502, COCMIDRAFT_30862, COCMIDRAFT_32888, COCMIDRAFT_37529, COCMIDRAFT_38931, COCMIDRAFT_7394, COCMIDRAFT_7628, COCMIDRAFT_8129, COCMIDRAFT_81305, COCMIDRAFT_8285, COCMIDRAFT_95216.
L-Tryptophan => Indolepyruvate. L-Tryptophan + H2O + Oxygen <=> Indolepyruvate + Ammonia + Hydrogen peroxide (R00677, EC 1.4.3.2). Catalysed by L-amino-acid oxidase: COCMIDRAFT_94133.
(Indol-3-yl)acetamide => Indole-3-acetate. (Indol-3-yl)acetamide + H2O <=> Indole-3-acetate + Ammonia (R03096, EC 3.5.1.4). Catalysed by amidase: COCMIDRAFT_107886, COCMIDRAFT_109249, COCMIDRAFT_109385, COCMIDRAFT_2076, COCMIDRAFT_37950, COCMIDRAFT_4434, COCMIDRAFT_5182, COCMIDRAFT_88603, COCMIDRAFT_92006, COCMIDRAFT_94009, COCMIDRAFT_98648.
3-Indoleacetonitrile => Indole-3-acetate. 3-Indoleacetonitrile + 2 H2O <=> Indole-3-acetate + Ammonia (R03093, EC 3.5.5.1). Catalysed by nitrilase: COCMIDRAFT_101352, COCMIDRAFT_102937, COCMIDRAFT_30655, COCMIDRAFT_88741.
L-Formylkynurenine => Formylanthranilate. L-Formylkynurenine + H2O <=> Formylanthranilate + L-Alanine (R03936, EC 3.7.1.3). Catalysed by kynureninase: COCMIDRAFT_1969, COCMIDRAFT_84295.
Formylanthranilate => Anthranilate. Formylanthranilate + H2O <=> Formate + Anthranilate (R00988, EC 3.5.1.9). Catalysed by kynurenine formamidase: COCMIDRAFT_90070.
L-Kynurenine => Anthranilate. L-Kynurenine + H2O <=> Anthranilate + L-Alanine (R00987, EC 3.7.1.3). Catalysed by kynureninase: COCMIDRAFT_1969, COCMIDRAFT_84295.
L-Kynurenine => 4-(2-Aminophenyl)-2,4-dioxobutanoate. L-Kynurenine + 2-Oxoglutarate <=> 4-(2-Aminophenyl)-2,4-dioxobutanoate + L-Glutamate (R01956, EC 2.6.1.7). Catalysed by kynurenine aminotransferase: COCMIDRAFT_87908.
3-Hydroxy-L-kynurenine => 4-(2-Amino-3-hydroxyphenyl)-2,4-dioxobutanoate. 3-Hydroxy-L-kynurenine + 2-Oxoglutarate <=> 4-(2-Amino-3-hydroxyphenyl)-2,4-dioxobutanoate + L-Glutamate (R04171, EC 2.6.1.7). Catalysed by kynurenine aminotransferase: COCMIDRAFT_87908.
3-Hydroxykynurenamine => 4,8-Dihydroxyquinoline. 3-Hydroxykynurenamine + Oxygen <=> 4,8-Dihydroxyquinoline + Ammonia + Hydrogen peroxide (R04907, EC 1.4.3.4). Catalysed by monoamine oxidase: COCMIDRAFT_40065.
2-Oxoadipate => Glutaryl-CoA. 2-Oxoadipate + CoA + NAD+ <=> Glutaryl-CoA + CO2 + NADH + H+ (R01933, EC 1.2.1.-). Catalysed by 2-oxoglutarate dehydrogenase E2 component (dihydrolipoamide succinyltransferase): COCMIDRAFT_1545.
Glutaryl-CoA => Crotonoyl-CoA. Glutaryl-CoA + Electron-transferring flavoprotein <=> Crotonoyl-CoA + Reduced electron-transferring flavoprotein + CO2 (R02488, EC 1.3.8.6). Catalysed by glutaryl-CoA dehydrogenase: COCMIDRAFT_1613.
Crotonoyl-CoA => (S)-3-Hydroxybutanoyl-CoA. (S)-3-Hydroxybutanoyl-CoA <=> Crotonoyl-CoA + H2O (R03026, EC 4.2.1.17). Catalysed by enoyl-CoA hydratase: COCMIDRAFT_39218.
Acetoacetyl-CoA => Acetyl-CoA. 2 Acetyl-CoA <=> CoA + Acetoacetyl-CoA (R00238, EC 2.3.1.9). Catalysed by acetyl-CoA C-acetyltransferase: COCMIDRAFT_105956, COCMIDRAFT_37719.
5-Hydroxy-L-tryptophan => 5-Hydroxy-N-formylkynurenine. 5-Hydroxy-L-tryptophan + Oxygen <=> 5-Hydroxy-N-formylkynurenine (R02702, EC 1.13.11.52). Catalysed by indoleamine 2,3-dioxygenase: COCMIDRAFT_1657, COCMIDRAFT_95092.
5-Hydroxy-N-formylkynurenine => 5-Hydroxykynurenine. 5-Hydroxy-N-formylkynurenine + H2O <=> 5-Hydroxykynurenine + Formate (R04911, EC 3.5.1.9). Catalysed by kynurenine formamidase: COCMIDRAFT_90070.
5-Hydroxykynurenine => 5-Hydroxykynurenamine. 5-Hydroxykynurenamine + CO2 <=> 5-Hydroxykynurenine (R04909, EC 4.1.1.28). Catalysed by aromatic-L-amino-acid/L-tryptophan decarboxylase: COCMIDRAFT_80393.
5-Hydroxykynurenamine => 4,6-Dihydroxyquinoline. 5-Hydroxykynurenamine + H2O + Oxygen <=> 4,6-Dihydroxyquinoline + Ammonia + Hydrogen peroxide + H2O (R04908, EC 1.4.3.4). Catalysed by monoamine oxidase: COCMIDRAFT_40065.
Serotonin => 5-Hydroxyindoleacetaldehyde. Serotonin + H2O + Oxygen <=> 5-Hydroxyindoleacetaldehyde + Ammonia + Hydrogen peroxide (R02908, EC 1.4.3.4). Catalysed by monoamine oxidase: COCMIDRAFT_40065.
5-Hydroxyindoleacetaldehyde => 5-Hydroxyindoleacetate. 5-Hydroxyindoleacetaldehyde + NAD+ + H2O <=> 5-Hydroxyindoleacetate + H+ + NADH (R04903, EC 1.2.1.3). Catalysed by aldehyde dehydrogenase (NAD+): COCMIDRAFT_29981, COCMIDRAFT_30502, COCMIDRAFT_30862, COCMIDRAFT_32888, COCMIDRAFT_37529, COCMIDRAFT_38931, COCMIDRAFT_7394, COCMIDRAFT_7628, COCMIDRAFT_8129, COCMIDRAFT_81305, COCMIDRAFT_8285, COCMIDRAFT_95216.
Serotonin => Formyl-5-hydroxykynurenamine. Serotonin + Oxygen <=> Formyl-5-hydroxykynurenamine (R02909, EC 1.13.11.52). Catalysed by indoleamine 2,3-dioxygenase: COCMIDRAFT_1657, COCMIDRAFT_95092.
Melatonin => Formyl-N-acetyl-5-methoxykynurenamine. Melatonin + Oxygen <=> Formyl-N-acetyl-5-methoxykynurenamine (R03628, EC 1.13.11.52). Catalysed by indoleamine 2,3-dioxygenase: COCMIDRAFT_1657, COCMIDRAFT_95092.
Melatonin => 6-Hydroxymelatonin. Melatonin + [Reduced NADPH---hemoprotein reductase] + Oxygen <=> 6-Hydroxymelatonin + [Oxidized NADPH---hemoprotein reductase] + H2O (R03629, EC 1.14.14.1). Catalysed by cytochrome P450 / NADPH-cytochrome P450 reductase: COCMIDRAFT_110985, COCMIDRAFT_35012, COCMIDRAFT_9201.
Tryptamine => Indole-3-acetaldehyde. Tryptamine + H2O + Oxygen <=> Indole-3-acetaldehyde + Ammonia + Hydrogen peroxide (R02173, EC 1.4.3.4). Catalysed by monoamine oxidase: COCMIDRAFT_40065.

[Other genes on the map]
COCMIDRAFT_487: hypothetical protein [K00838; EC 2.6.1.57, 2.6.1.39, 2.6.1.27, 2.6.1.5]

[Modules complete in this genome]
NAD biosynthesis, tryptophan => quinolinate => NAD (M00912)
